# Lysine biosynthesis - Kribbella soli
KEGG pathway ksl00300
Organism: Kribbella soli (Prokaryotes > Bacteria > Actinomycetota > Kribbella)
Genes are placed on KEGG's reference pathway by orthology. The organism may not use every step.
Class: Metabolism > Amino acid metabolism

Lysine biosynthesis, succinyl-DAP pathway, aspartate => lysine (module M00016, complete in this genome)
1. L-Aspartate => 4-Phospho-L-aspartate. ATP + L-Aspartate <=> ADP + 4-Phospho-L-aspartate (R00480, EC 2.7.2.4). Catalysed by aspartate kinase: OG809_13995.
2. 4-Phospho-L-aspartate => L-Aspartate 4-semialdehyde. L-Aspartate 4-semialdehyde + Orthophosphate + NADP+ <=> 4-Phospho-L-aspartate + NADPH + H+ (R02291, EC 1.2.1.11). Catalysed by aspartate-semialdehyde dehydrogenase: OG809_14000, OG809_24545.
3. L-Aspartate 4-semialdehyde => (2S,4S)-4-Hydroxy-2,3,4,5-tetrahydrodipicolinate. L-Aspartate 4-semialdehyde + Pyruvate <=> (2S,4S)-4-Hydroxy-2,3,4,5-tetrahydrodipicolinate + H2O (R10147, EC 4.3.3.7). Catalysed by 4-hydroxy-tetrahydrodipicolinate synthase: OG809_23140.
4. (2S,4S)-4-Hydroxy-2,3,4,5-tetrahydrodipicolinate => 2,3,4,5-Tetrahydrodipicolinate. 2,3,4,5-Tetrahydrodipicolinate + NAD+ + H2O <=> (2S,4S)-4-Hydroxy-2,3,4,5-tetrahydrodipicolinate + NADH + H+ (R04198, EC 1.17.1.8). Catalysed by 4-hydroxy-tetrahydrodipicolinate reductase: dapB (OG809_27810). Alternatively: 2,3,4,5-Tetrahydrodipicolinate + NADP+ + H2O <=> (2S,4S)-4-Hydroxy-2,3,4,5-tetrahydrodipicolinate + NADPH + H+ (R04199, EC 1.17.1.8). Catalysed by 4-hydroxy-tetrahydrodipicolinate reductase: dapB.
5. 2,3,4,5-Tetrahydrodipicolinate => N-Succinyl-2-L-amino-6-oxoheptanedioate. Succinyl-CoA + 2,3,4,5-Tetrahydrodipicolinate + H2O <=> CoA + N-Succinyl-2-L-amino-6-oxoheptanedioate (R04365, EC 2.3.1.117). Catalysed by 2,3,4,5-tetrahydropyridine-2,6-dicarboxylate N-succinyltransferase: dapD (OG809_02350).
6. N-Succinyl-2-L-amino-6-oxoheptanedioate <=> N-Succinyl-LL-2,6-diaminoheptanedioate. N-Succinyl-LL-2,6-diaminoheptanedioate + 2-Oxoglutarate <=> N-Succinyl-2-L-amino-6-oxoheptanedioate + L-Glutamate (R04475, EC 2.6.1.17). Catalysed by N-succinyldiaminopimelate aminotransferase: OG809_09560.
7. N-Succinyl-LL-2,6-diaminoheptanedioate => LL-2,6-Diaminoheptanedioate. N-Succinyl-LL-2,6-diaminoheptanedioate + H2O <=> Succinate + LL-2,6-Diaminoheptanedioate (R02734, EC 3.5.1.18). Catalysed by succinyl-diaminopimelate desuccinylase: dapE (OG809_02230).
8. LL-2,6-Diaminoheptanedioate <=> meso-2,6-Diaminoheptanedioate (R02735, EC 5.1.1.7). Catalysed by diaminopimelate epimerase: dapF (OG809_39300).
9. meso-2,6-Diaminoheptanedioate => L-Lysine. meso-2,6-Diaminoheptanedioate <=> L-Lysine + CO2 (R00451, EC 4.1.1.20). Catalysed by diaminopimelate decarboxylase: lysA (OG809_36315), lysA (OG809_41495).

Further reactions
* L-Homoserine <=> L-Aspartate 4-semialdehyde. L-Homoserine + NAD+ <=> L-Aspartate 4-semialdehyde + NADH + H+ (R01773, EC 1.1.1.3). Catalysed by homoserine dehydrogenase: OG809_41490.
* L-Homoserine <=> L-Aspartate 4-semialdehyde. L-Homoserine + NADP+ <=> L-Aspartate 4-semialdehyde + NADPH + H+ (R01775, EC 1.1.1.3). Catalysed by homoserine dehydrogenase: OG809_41490.

Modules complete in this genome
* Lysine biosynthesis, succinyl-DAP pathway, aspartate => lysine (M00016)
